AGORA2 Pediococcus acidilactici ERR2221293: genome-scale metabolic model of Pediococcus acidilactici ERR2221293 (version 2.01)
AGORA2 reconstructs the metabolism of human-associated microbes: drafts from KBase/ModelSEED refined with the DEMETER pipeline (Heinken et al. 2023, PMID 36658342).

The model has 888 reactions, 838 metabolites and 560 genes. Metabolites by compartment: cytoplasm 740, extracellular 98.
Reactions are grouped by the subsystem they have in other AGORA2 strains.

Subsystems (reactions, genes):
- Exchange/demand reaction: 109, 112
- Glycerophospholipid metabolism: 107, 16
- Transport, extracellular: 106, 90
- Fatty acid synthesis: 91, 6
- Cell wall biosynthesis: 65, 27
- Nucleotide interconversion: 52, 30
- Glycolysis/gluconeogenesis: 29, 39
- Pyrimidine synthesis: 23, 16
- Pentose phosphate pathway: 23, 29
- Folate metabolism: 19, 10
- Peptide metabolism: 18, 1
- Pyruvate metabolism: 15, 24
- Aminosugar metabolism: 12, 16
- Ubiquinone and other terpenoid-quinone biosynthesis: 12, 0
- Purine synthesis: 11, 14
- Purine catabolism: 10, 11
- Vitamin B2 metabolism: 9, 8
- Citric acid cycle: 9, 6
- NAD metabolism: 9, 6
- Arginine and proline metabolism: 8, 8
- Pentose and glucuronate interconversions: 8, 12
- Fatty acid oxidation: 8, 5
- Valine, leucine, and isoleucine metabolism: 8, 2
- CoA synthesis: 8, 7
- Fructose and mannose metabolism: 8, 11
- Galactose metabolism: 8, 12
- Alanine and aspartate metabolism: 7, 8
- Thiamine metabolism: 7, 9
- Vitamin B12 metabolism: 6, 1
- Starch and sucrose metabolism: 6, 5
- Pyrimidine catabolism: 6, 4
- Butanoate metabolism: 5, 7
- Methionine and cysteine metabolism: 5, 4
- Terpenoid backbone biosynthesis: 5, 2
- Squalene and cholesterol synthesis: 5, 5
- Nucleotide salvage pathway: 4, 4
- Cholesterol metabolism: 4, 2
- Glycine, serine, alanine, and threonine metabolism: 4, 4
- Urea cycle: 3, 3
- Inositol phosphate metabolism: 3, 1
- Glyoxylate and dicarboxylate metabolism: 3, 2
- Benzoate degradation: 2, 2
- Glutathione metabolism: 2, 1
- Vitamin B6 metabolism: 2, 1
- Nucleotide sugar metabolism: 2, 3
- Glutamate metabolism: 2, 2
- Propanoate metabolism: 2, 3
- ROS detoxification: 2, 5
- Tryptophan metabolism: 1, 1
- Respiration: 1, 5
- Biotin metabolism: 1, 4
- tRNA Charging: 1, 1
- Tetrahydrobiopterin metabolism: 1, 1
- Miscellaneous: 1, 1
- Biosynthesis of siderophore group nonribosomal peptides: 1, 1
- Lysine metabolism: 1, 0
- Oxidative phosphorylation: 1, 1
- Lipoate metabolism: 1, 1
- Lipopolysaccharide biosynthesis: 1, 1
- Others: 1, 1
- Sulfur metabolism: 1, 4
- Tyrosine metabolism: 1, 2
- Unassigned: 1, 3
- Reactions with no subsystem: 1, 0